Organism: Amphritea atlantica. Proteins placed by automatic annotation (unreviewed entries).

Sub-pathway: XMP from IMP
Step 1 of 1: IMP dehydrogenase (EC 1.1.1.205). Genes: guaB (SAMN03080615_02975, A0A1H9JFS3)
  IMP + NAD(+) + H2O = XMP + NADH + H(+) [RHEA:11708]

Pathway: XMP biosynthesis via de novo pathway (purine metabolism) in Amphritea atlantica.
